L-tryptophan biosynthesis in Croceitalea dokdonensis DOKDO 023

Class: Amino-acid biosynthesis. Proteins placed by automatic annotation (unreviewed entries).

Sub-pathway: L-tryptophan from chorismate
Step 2 of 5: anthranilate phosphoribosyltransferase (EC 2.4.2.18). Genes: trpD (I595_2320, A0A0N8H3X9)
  N-(5-phospho-beta-D-ribosyl)anthranilate + diphosphate = 5-phospho-alpha-D-ribose 1-diphosphate + anthranilate [RHEA:11768]
Step 3 of 5: phosphoribosylanthranilate isomerase (EC 5.3.1.24). Genes: trpF (I595_2322, A0A0P7AF00)
  N-(5-phospho-beta-D-ribosyl)anthranilate = 1-(2-carboxyphenylamino)-1-deoxy-D-ribulose 5-phosphate [RHEA:21540]
Step 4 of 5: indole-3-glycerol-phosphate synthase (EC 4.1.1.48). Genes: trpC (I595_2321, A0A0P7B1H3)
  1-(2-carboxyphenylamino)-1-deoxy-D-ribulose 5-phosphate + H(+) = (1S,2R)-1-C-(indol-3-yl)glycerol 3-phosphate + CO2 + H2O [RHEA:23476]
Step 5 of 5: tryptophan synthase (EC 4.2.1.20). Genes: trpB (I595_2323, A0A0P7AJ51), trpA (I595_2324, A0A0P7AVB9)
  (1S,2R)-1-C-(indol-3-yl)glycerol 3-phosphate + L-serine = D-glyceraldehyde 3-phosphate + L-tryptophan + H2O [RHEA:10532]
